Trehalose biosynthesis in Phreatobacter stygius

Class: Glycan biosynthesis. Proteins placed by automatic annotation (unreviewed entries).

Member: trehalose-phosphatase (EC 3.1.3.12). Genes: otsB (E8M01_28225, A0A4D7B209), otsB (E8M01_22835, A0A4D7B9F7)
  alpha,alpha-trehalose 6-phosphate + H2O = alpha,alpha-trehalose + phosphate [RHEA:23420]
